Organism: Novosphingobium taihuense. Proteins placed by automatic annotation (unreviewed entries).

Sub-pathway: isopentenyl diphosphate from 1-deoxy-D-xylulose 5-phosphate
Step 1 of 6: 1-deoxy-D-xylulose-5-phosphate reductoisomerase (EC 1.1.1.267). Genes: dxr (GGR37_003435, A0A7W7ADP5)
  2-C-methyl-D-erythritol 4-phosphate + NADP(+) = 1-deoxy-D-xylulose 5-phosphate + NADPH + H(+) [RHEA:13717]
Step 3 of 6: 4-(cytidine 5'-diphospho)-2-C-methyl-D-erythritol kinase (EC 2.7.1.148). Genes: ispE (GGR37_001940, A0A7W7ACD0)
  4-CDP-2-C-methyl-D-erythritol + ATP = 4-CDP-2-C-methyl-D-erythritol 2-phosphate + ADP + H(+) [RHEA:18437]
Step 4 of 6: 2-C-methyl-D-erythritol 2,4-cyclodiphosphate synthase (EC 4.6.1.12); 2-C-methyl-D-erythritol 4-phosphate cytidylyltransferase (EC 2.7.7.60). Genes: ispDF (GGR37_002102, A0A7W7ACW2)
  4-CDP-2-C-methyl-D-erythritol 2-phosphate = 2-C-methyl-D-erythritol 2,4-cyclic diphosphate + CMP [RHEA:23864]
  2-C-methyl-D-erythritol 4-phosphate + CTP + H(+) = 4-CDP-2-C-methyl-D-erythritol + diphosphate [RHEA:13429]
Step 5 of 6: (E)-4-hydroxy-3-methylbut-2-enyl-diphosphate synthase (flavodoxin) (EC 1.17.7.3). Genes: ispG (GGR37_002723, A0A7W7ACP5)
  (2E)-4-hydroxy-3-methylbut-2-enyl diphosphate + oxidized [flavodoxin] + H2O + 2 H(+) = 2-C-methyl-D-erythritol 2,4-cyclic diphosphate + reduced [flavodoxin] [RHEA:43604]
Step 6 of 6: 4-hydroxy-3-methylbut-2-enyl diphosphate reductase (EC 1.17.7.4). Genes: ispH (GGR37_003588, A0A7W7AE25)
  isopentenyl diphosphate + 2 oxidized [2Fe-2S]-[ferredoxin] + H2O = (2E)-4-hydroxy-3-methylbut-2-enyl diphosphate + 2 reduced [2Fe-2S]-[ferredoxin] + 2 H(+) [RHEA:24488]
  dimethylallyl diphosphate + 2 oxidized [2Fe-2S]-[ferredoxin] + H2O = (2E)-4-hydroxy-3-methylbut-2-enyl diphosphate + 2 reduced [2Fe-2S]-[ferredoxin] + 2 H(+) [RHEA:24825]

Pathway: isopentenyl diphosphate biosynthesis via DXP pathway (isoprenoid biosynthesis) in Novosphingobium taihuense.
